Methane metabolism - Bordetella flabilis
KEGG pathway bfz00680
Organism: Bordetella flabilis (Prokaryotes > Bacteria > Betaproteobacteria > Bordetella)
Derived from the reference map by orthology, which does not show that the pathway is active here.
Class: Metabolism > Energy metabolism

## Serine biosynthesis, glycerate-3P => serine (module M00020, complete in this genome)
1) 3-Phospho-D-glycerate => 3-Phosphonooxypyruvate. 3-Phospho-D-glycerate + NAD+ <=> 3-Phosphonooxypyruvate + NADH + H+ (R01513, EC 1.1.1.95). Catalysed by D-3-phosphoglycerate dehydrogenase / 2-oxoglutarate reductase: BAU07_01050, BAU07_09015, BAU07_10595, BAU07_12090, BAU07_22080, BAU07_23645.
2) 3-Phosphonooxypyruvate => O-Phospho-L-serine. O-Phospho-L-serine + 2-Oxoglutarate <=> 3-Phosphonooxypyruvate + L-Glutamate (R04173, EC 2.6.1.52). Catalysed by phosphoserine aminotransferase: BAU07_08275.
3) O-Phospho-L-serine => L-Serine. O-Phospho-L-serine + H2O <=> L-Serine + Orthophosphate (R00582, EC 3.1.3.3). Catalysed by phosphoserine phosphatase: BAU07_07650, BAU07_12520.

## Formaldehyde assimilation, serine pathway (module M00346, partly present)
1) Glycine => L-Serine. 5,10-Methylenetetrahydrofolate + Glycine + H2O <=> Tetrahydrofolate + L-Serine (R00945, EC 2.1.2.1). Catalysed by glycine hydroxymethyltransferase: glyA (BAU07_22620).
2) L-Serine => Hydroxypyruvate. L-Serine + Glyoxylate <=> Hydroxypyruvate + Glycine (R00588, EC 2.6.1.45). Catalysed by alanine-glyoxylate transaminase / serine-glyoxylate transaminase / serine-pyruvate transaminase: BAU07_12140.
3) Hydroxypyruvate => D-Glycerate. Reaction R01388. No gene is listed for this step.
4) D-Glycerate => 2-Phospho-D-glycerate. Reaction R08572. No gene is listed for this step.
5) 2-Phospho-D-glycerate <=> Phosphoenolpyruvate. 2-Phospho-D-glycerate <=> Phosphoenolpyruvate + H2O (R00658, EC 4.2.1.11). Catalysed by enolase 1/2/3: BAU07_17970.
6) Phosphoenolpyruvate => Oxaloacetate. Orthophosphate + Oxaloacetate <=> H2O + Phosphoenolpyruvate + CO2 (R00345, EC 4.1.1.31). Catalysed by phosphoenolpyruvate carboxylase: BAU07_15755.
7) Oxaloacetate => (S)-Malate. (S)-Malate + NAD+ <=> Oxaloacetate + NADH + H+ (R00342, EC 1.1.1.37). Catalysed by malate dehydrogenase: BAU07_07945.
8) (S)-Malate => L-Malyl-CoA. Reaction R01256. No gene is listed for this step.
9) L-Malyl-CoA => Glyoxylate. L-Malyl-CoA <=> Acetyl-CoA + Glyoxylate (R00473, EC 4.1.3.24). Catalysed by malyl-CoA/(S)-citramalyl-CoA lyase: BAU07_25025.
10) Glyoxylate => Glycine. Reaction R00588 (BAU07_12140), as in step 2 of module M00346.

## Formaldehyde assimilation, xylulose monophosphate pathway (module M00344, partly present)
1) Formaldehyde => Glycerone. Reaction R01440. No gene is listed for this step.
2) Glycerone => Glycerone phosphate. Reaction R01011. No gene is listed for this step.
3) Glycerone phosphate <=> D-Fructose 1,6-bisphosphate. D-Fructose 1,6-bisphosphate <=> Glycerone phosphate + D-Glyceraldehyde 3-phosphate (R01068, EC 4.1.2.13). Catalysed by fructose-bisphosphate aldolase, class I: BAU07_19950; fructose-bisphosphate aldolase, class II: BAU07_21325.
4) D-Fructose 1,6-bisphosphate => D-Fructose 6-phosphate. D-Fructose 1,6-bisphosphate + H2O <=> D-Fructose 6-phosphate + Orthophosphate (R00762, EC 3.1.3.11). Catalysed by fructose-1,6-bisphosphatase I: BAU07_09440.

## Further reactions
- Acetate <=> Acetyl phosphate. ATP + Acetate <=> ADP + Acetyl phosphate (R00315, EC 2.7.2.1). Catalysed by acetate kinase: BAU07_07065.
- Acetate <=> Acetyl-CoA. ATP + Acetate + CoA <=> AMP + Diphosphate + Acetyl-CoA (R00235, EC 6.2.1.1). Catalysed by acetyl-CoA synthetase: BAU07_17935, BAU07_18090.
- (2R)-3-Sulfolactate => 3-Sulfopyruvate. (2R)-3-Sulfolactate + NAD+ <=> 3-Sulfopyruvate + NADH + H+ (R07136, EC 1.1.1.337, 1.1.1.37). Catalysed by malate dehydrogenase: BAU07_07945; L-2-hydroxycarboxylate dehydrogenase (NAD+): BAU07_07535.
- L-Serine => 5,10-Methylenetetrahydromethanopterin. L-Serine + 5,6,7,8-Tetrahydromethanopterin <=> 5,10-Methylenetetrahydromethanopterin + Glycine + H2O (R09099, EC 2.1.2.1). Catalysed by glycine hydroxymethyltransferase: glyA.
- 2-Phospho-D-glycerate <=> 3-Phospho-D-glycerate (R01518, EC 5.4.2.11). Catalysed by 2,3-bisphosphoglycerate-dependent phosphoglycerate mutase: gpmA (BAU07_24165); 2,3-bisphosphoglycerate-dependent phosphoglycerate mutase: BAU07_20080.
- Formate => CO2. Formate + NAD+ <=> H+ + CO2 + NADH (R00519, EC 1.17.1.9). Catalysed by formate dehydrogenase major subunit: BAU07_21970; formate dehydrogenase iron-sulfur subunit: BAU07_21965; formate dehydrogenase subunit delta: BAU07_21980; formate dehydrogenase subunit gamma: BAU07_21960.
- Pyruvate => Phosphoenolpyruvate. ATP + Pyruvate + H2O <=> AMP + Phosphoenolpyruvate + Orthophosphate (R00199, EC 2.7.9.2). Catalysed by pyruvate, water dikinase: BAU07_15025.
- S-(Hydroxymethyl)glutathione => S-Formylglutathione. S-(Hydroxymethyl)glutathione + NAD+ <=> S-Formylglutathione + NADH + H+ (R06983, EC 1.1.1.284). Catalysed by S-(hydroxymethyl)glutathione dehydrogenase / alcohol dehydrogenase: BAU07_00780.
- S-Formylglutathione => Formate. S-Formylglutathione + H2O <=> Formate + Glutathione (R00527, EC 3.1.2.12). Catalysed by S-formylglutathione hydrolase: BAU07_00785.

## Modules complete in this genome
- Serine biosynthesis, glycerate-3P => serine (M00020)
